Organism: Cannabis sativa subsp. indica

Inferred computationally, by protein orthology, from the curated rice pathway; names of forms and residue numbers follow that pathway's proteins.

Steps (the source gives no order; links and order are inferred where one step's product is used by another):

Step 1: Localization of GRF4
Equation: PK16254.1 [cytosol] -> PK16254.1 [nucleoplasm]
Followed by: step 2

Step 2: GRF4 and GIF1 (Transcription factor:coactivator) complex formation
Equation: PK16254.1 + PK26288.1 -> GRF4:GIF1
Takes place in: nucleoplasm
Where:
  GRF4:GIF1 = complex of PK16254.1, PK26288.1

Step 3: Localization of SPL14
Equation: Homologues of IPA1 (SPL14) [cytosol] -> Homologues of IPA1 (SPL14) [nucleoplasm]
Where:
  Homologues of IPA1 (SPL14) = any of PK03565.1, PK18312.1, PK17790.1

Step 4: Localization of SPL16
Equation: Homologues of SPL16 [cytosol] -> Homologues of SPL16 [nucleoplasm]
Where:
  Homologues of SPL16 = any of PK27138.1, PK14243.1, PK19500.1

Step 5: Localization of GRF6
Equation: Homologues of GRF6 [cytosol] -> Homologues of GRF6 [nucleoplasm]
Where:
  Homologues of GRF6 = any of PK05727.1, PK18842.1

Members (sub-pathways included) (69): PK00087.1, PK00207.1, PK00238.1, PK00417.1, PK01125.1, PK01460.1, PK02364.1, PK02748.1, PK02899.1, PK03565.1, PK03600.1, PK03930.1, PK04684.1, PK04994.1, PK05555.1, PK05633.1, PK05727.1, PK07078.1, PK08670.1, PK10120.1, PK10419.1, PK11709.1, PK11991.1, PK12073.1, PK12669.1, PK13064.1, PK13254.1, PK13967.1, PK14243.1, PK14577.1, PK14766.1, PK15174.1, PK15319.1, PK15904.1, PK16225.1, PK16254.1, PK16974.1, PK17007.1, PK17611.1, PK17790.1, PK18169.1, PK18282.1, PK18312.1, PK18828.1, PK18842.1, PK19292.1, PK19328.1, PK19500.1, PK19741.1, PK20139.1, PK20385.1, PK20389.1, PK20553.1, PK21648.1, PK22763.1, PK23863.1, PK24734.1, PK26026.1, PK26116.1, PK26288.1, PK26305.1, PK27138.1, PK27290.1, PK27347.1, PK27382.1, PK27762.1, PK27862.1, PK28057.1, PK28719.1

Pathway: Regulation of seed size
Plant Reactome R-CSK-9035605

Parent pathway: Seed development
Child pathways:
- Brassinosteroid signaling
- Auxin signalling